Photosynthesis > photophosphorylation > ATP synthase complex > peripheral CF1 subcomplex > subunit gamma
Lolium perenne, MapMan bin assignment (PLAZA 5.0)

Identifier: 1.1.9.2.3
Parent bin: Photosynthesis > photophosphorylation > ATP synthase complex > peripheral CF1 subcomplex

Genes assigned to this bin (1):
- V3.Lp_chr2_0G7898
